Trappc2l
Organism: Mus musculus (translated from human by orthology)
Identifier: Q9JME7
Protein name: Trafficking protein particle complex subunit 2-like protein

Regulation collected from pathway and interaction resources:
- Binding partners, no direction known: Trappc10 [HINT, Lit-BM-17; PMID 21525244, 33961781]; Trappc11 [HINT, Lit-BM-17; PMID 21525244, 33961781, 35271311]; Trappc6a [HINT, HuRI; PMID 21525244, 33961781]